Ubiquinone and other terpenoid-quinone biosynthesis in Lactobacillus suebicus DSM 5007 KCTC 3549
Subsystem of AGORA2 Lactobacillus suebicus DSM 5007 KCTC 3549, a genome-scale metabolic model of Lactobacillus suebicus DSM 5007 KCTC 3549, version 2.01. It holds 10 reactions and 1 gene.
Reactions are grouped by the subsystem they have in other AGORA2 strains.

1. 2-octaprenyl-6-methoxyphenol hydroxylase (anaerobic), EC 1.14.13.-
   2-Octaprenyl-6-methoxyphenol + 2 ATP + 3 Water + Nicotinamide adenine dinucleotide -> 2-Octaprenyl-6-methoxy-1,4-benzoquinol + 2 ADP + 3 proton + Nicotinamide adenine dinucleotide - reduced + 2 hydrogenphosphate  (cytoplasm)

2. 2-Octaprenyl-6-methoxy-benzoquinol methylase, EC 2.1.1.201
   2-Octaprenyl-6-methoxy-1,4-benzoquinol + S-Adenosyl-L-methionine -> 2-Octaprenyl-3-methyl-6-methoxy- 1,4-benzoquinol + S-Adenosyl-L-homocysteine + proton  (cytoplasm)

3. 2-Octaprenyl-3-methyl-6-methoxy-1,4-benzoquinol hydroxylase (anaerobic), EC 1.14.13.-
   2-Octaprenyl-3-methyl-6-methoxy- 1,4-benzoquinol + 2 ATP + 3 Water + Nicotinamide adenine dinucleotide -> 2-Octaprenyl-3-methyl-5-hydroxy-6-methoxy-1,4-benzoquinol + 2 ADP + 3 proton + Nicotinamide adenine dinucleotide - reduced + 2 hydrogenphosphate  (cytoplasm)

4. 3-Dimethylubiquinonol 3-methyltransferase, EC 2.1.1.64
   2-Octaprenyl-3-methyl-5-hydroxy-6-methoxy-1,4-benzoquinol + S-Adenosyl-L-methionine -> S-Adenosyl-L-homocysteine + proton + Ubiquinol-8  (cytoplasm)

5. S-adenosylmethione:2-demthylmenaquinone methyltransferase (menaquinone 7), reversed, EC 2.1.1.163
   S-Adenosyl-L-homocysteine + proton + Menaquinone 7 -> 2-Demethylmenaquinone 7 + S-Adenosyl-L-methionine  (cytoplasm)

6. 1,4-dihydroxy-2-naphthoate polyprenyltransferase, EC 2.5.1.74
   2-Demethylmenaquinone 7 + Carbon dioxide + Nicotinamide adenine dinucleotide - reduced + Diphosphate -> 1,4-Dihydroxy-2-naphthoate + all-trans-Heptaprenyl diphosphate + Nicotinamide adenine dinucleotide  (cytoplasm)

7. 1,4-dihydroxy-2-naphthoate octaprenyltransferase, EC 2.5.1.74
   1,4-Dihydroxy-2-naphthoate + proton + all-trans-Octaprenyl diphosphate -> 2-Demethylmenaquinol 8 + Carbon dioxide + Diphosphate  (cytoplasm)

8. S-adenosylmethione:2-demthylmenaquinole methyltransferase (menaquinone 8), EC 2.1.1.163
   2-Demethylmenaquinol 8 + S-Adenosyl-L-methionine -> S-Adenosyl-L-homocysteine + proton + Menaquinol 8  (cytoplasm)

9. Octaprenyl-hydroxybenzoate decarboxylase, EC 4.1.1.-
   3-Octaprenyl-4-hydroxybenzoate + proton -> 2-Octaprenylphenol + Carbon dioxide  (cytoplasm)
   Genes: GSK_RS05965

10. 2-Octaprenylphenol hydroxylase (anaerobic)
   2-Octaprenylphenol + 2 ATP + 3 Water + Nicotinamide adenine dinucleotide -> 2-Octaprenyl-6-hydroxyphenol + 2 ADP + 3 proton + Nicotinamide adenine dinucleotide - reduced + 2 hydrogenphosphate  (cytoplasm)